Path2Models BMID000000140574: Fructose and mannose metabolism
Organism: Acidovorax sp. (strain JS42)
12 reactions and 12 genes.
The model assigns no subsystems; reactions are grouped by the KEGG pathway of their KEGG reaction, so a group may be only a fragment of its pathway. Arrows are two-way because the pipeline did not curate directions.

1. D-fructose-1,6-bisphosphate D-glyceraldehyde-3-phosphate-lyase (glycerone-phosphate-forming), EC 4.1.2.13
   D-fructofuranose 1,6-bisphosphate(4-) ⇌ D-glyceraldehyde 3-phosphate + glycerone phosphate  (intracellular)
   Genes: Ajs_3955 or MetaCyc_GHWE_4018_MONOMER

2. D-glyceraldehyde-3-phosphate aldose-ketose-isomerase, EC 5.3.1.1
   glycerone phosphate ⇌ D-glyceraldehyde 3-phosphate  (intracellular)
   Genes: Ajs_0955 or MetaCyc_GHWE_961_MONOMER

3. D-Fructose 1-phosphate D-glyceraldehyde-3-phosphate-lyase, EC 4.1.2.13
   D-glyceraldehyde + glycerone phosphate ⇌ D-fructofuranose 1-phosphate(2-)  (intracellular)
   Genes: Ajs_3955 or MetaCyc_GHWE_4018_MONOMER

4. ATP:D-fructose-6-phosphate 1-phosphotransferase, EC 2.7.1.11
   H(+) + D-fructofuranose 1,6-bisphosphate(4-) + ADP ⇌ ATP + beta-D-fructofuranose 6-phosphate(2-)  (intracellular)
   Genes: Ajs_3260 or Ajs_2760 or MetaCyc_GHWE_3303_MONOMER

5. D-Fructose-1,6-bisphosphate 1-phosphohydrolase, EC 3.1.3.11
   H2O + D-fructofuranose 1,6-bisphosphate(4-) ⇌ beta-D-fructofuranose 6-phosphate(2-) + phosphate  (intracellular)
   Genes: Ajs_2760 or Ajs_3260 or MetaCyc_GHWE_2801_MONOMER

6. diphosphate:D-fructose-6-phosphate 1-phosphotransferase, EC 2.7.1.90
   H(+) + D-fructofuranose 1,6-bisphosphate(4-) + phosphate ⇌ diphosphate(3-) + beta-D-fructofuranose 6-phosphate(2-)  (intracellular)
   Genes: Ajs_2760 or Ajs_3260

7. D-mannose-6-phosphate aldose-ketose-isomerase, EC 5.3.1.8
   beta-D-fructofuranose 6-phosphate(2-) ⇌ D-mannopyranose 6-phosphate(2-)  (intracellular)

8. D-mannose 6-phosphate 1,6-phosphomutase, EC 5.4.2.8
   alpha-D-mannose 1-phosphate(2-) ⇌ D-mannopyranose 6-phosphate(2-)  (intracellular)
   Genes: Ajs_2021 or MetaCyc_GHWE_2046_MONOMER

9. GTP:alpha-D-mannose-1-phosphate guanylyltransferase, EC 2.7.7.13
   H(+) + GTP + alpha-D-mannose 1-phosphate(2-) ⇌ diphosphate(3-) + GDP-alpha-D-mannose  (intracellular)

10. GDP-D-mannose:NAD+ 6-oxidoreductase, EC 1.1.1.132
   H2O + 2 NAD(+) + GDP-alpha-D-mannose ⇌ 3 H(+) + 2 NADH(2-) + GDP-D-mannuronate  (intracellular)
   Genes: MetaCyc_GHWE_3056_MONOMER

11. R03234, EC 1.1.1.-
   H(+) + NADPH + L-sorbose 1-phosphate ⇌ D-glucitol 6-phosphate + NADP(+)  (intracellular)
   Genes: Ajs_1711

12. R02438
   L-rhamnofuranose ⇌ L-rhamnopyranose  (intracellular)